Pathway: Tyrosine metabolism - Klebsiella sp. CTHL.F3a
KEGG pathway klc00350
Organism: Klebsiella sp. CTHL.F3a (Prokaryotes > Bacteria > Enterobacteria > Klebsiella)
Derived from the reference map by orthology, which does not show that the pathway is active here.
Class: Metabolism > Amino acid metabolism

Homoprotocatechuate degradation, homoprotocatechuate => 2-oxohept-3-enedioate (module M00533, complete in this genome):
Step 1: 3,4-Dihydroxyphenylacetate <=> 2-Hydroxy-5-carboxymethylmuconate semialdehyde. 3,4-Dihydroxyphenylacetate + Oxygen <=> 2-Hydroxy-5-carboxymethylmuconate semialdehyde (R03303, EC 1.13.11.15). Catalysed by 3,4-dihydroxyphenylacetate 2,3-dioxygenase: hpaD (K7H21_24365).
Step 2: 2-Hydroxy-5-carboxymethylmuconate semialdehyde <=> 5-Carboxymethyl-2-hydroxymuconate. 2-Hydroxy-5-carboxymethylmuconate semialdehyde + NAD+ + H2O <=> 5-Carboxymethyl-2-hydroxymuconate + NADH + H+ (R04418, EC 1.2.1.60). Catalysed by 5-carboxymethyl-2-hydroxymuconic-semialdehyde dehydrogenase: hpaE (K7H21_24360).
Step 3: 5-Carboxymethyl-2-hydroxymuconate <=> 5-Carboxy-2-oxohept-3-enedioate (R04379, EC 5.3.3.10). Catalysed by 5-carboxymethyl-2-hydroxymuconate isomerase: K7H21_24370.
Step 4: 5-Carboxy-2-oxohept-3-enedioate => 2-Hydroxyhepta-2,4-dienedioate. 5-Carboxy-2-oxohept-3-enedioate <=> 2-Hydroxyhepta-2,4-dienedioate + CO2 (R04380, EC 4.1.1.68). Catalysed by 5-oxopent-3-ene-1,2,5-tricarboxylate decarboxylase / 2-hydroxyhepta-2,4-diene-1,7-dioate isomerase: K7H21_24350, K7H21_24355.
Step 5: 2-Hydroxyhepta-2,4-dienedioate <=> 2-Oxohept-3-enedioate. 2-Oxohept-3-enedioate <=> 2-Hydroxyhepta-2,4-dienedioate (R04134, EC 5.3.3.-). Catalysed by 5-oxopent-3-ene-1,2,5-tricarboxylate decarboxylase / 2-hydroxyhepta-2,4-diene-1,7-dioate isomerase: K7H21_24350, K7H21_24355.

Further reactions:
L-Tyrosine <=> 3-(4-Hydroxyphenyl)pyruvate. L-Tyrosine + 2-Oxoglutarate <=> 3-(4-Hydroxyphenyl)pyruvate + L-Glutamate (R00734, EC 2.6.1.1, 2.6.1.57, 2.6.1.9). Catalysed by aspartate aminotransferase: K7H21_17810; aspartate aminotransferase: K7H21_18025; histidinol-phosphate aminotransferase: hisC (K7H21_09465), K7H21_09945; aromatic-amino-acid transaminase: tyrB (K7H21_26050).
4-Maleylacetoacetate <=> 4-Fumarylacetoacetate (R03181, EC 5.2.1.2). Catalysed by maleylacetoacetate isomerase: maiA (K7H21_08770).
3,4-Dihydroxyphenylacetaldehyde => 3,4-Dihydroxyphenylacetate. 3,4-Dihydroxyphenylacetaldehyde + NAD+ + H2O <=> 3,4-Dihydroxyphenylacetate + NADH + H+ (R03300, EC 1.2.1.39). Catalysed by phenylacetaldehyde dehydrogenase: K7H21_15505.
Tyramine => 4-Hydroxyphenylacetaldehyde. Tyramine + H2O + Oxygen <=> 4-Hydroxyphenylacetaldehyde + Ammonia + Hydrogen peroxide (R02382, EC 1.4.3.21). Catalysed by primary-amine oxidase: tynA (K7H21_13145).
4-Hydroxyphenylacetaldehyde <=> 4-Hydroxyphenylacetate. 4-Hydroxyphenylacetaldehyde + NAD+ + H2O <=> 4-Hydroxyphenylacetate + NADH + H+ (R02695, EC 1.2.1.39). Catalysed by phenylacetaldehyde dehydrogenase: K7H21_15505.
2,5-Dihydroxybenzoate => Maleylpyruvate. 2,5-Dihydroxybenzoate + Oxygen <=> Maleylpyruvate (R02656, EC 1.13.11.4). Catalysed by gentisate 1,2-dioxygenase: gtdA (K7H21_08760).
3-Fumarylpyruvate => Pyruvate + Fumarate. 3-Fumarylpyruvate + H2O <=> Fumarate + Pyruvate (R01085, EC 3.7.1.20). Catalysed by fumarylpyruvate hydrolase: K7H21_08765.
4-Hydroxyphenylacetate => 3,4-Dihydroxyphenylacetate. 4-Hydroxyphenylacetate + Oxygen + NADH + H+ <=> 3,4-Dihydroxyphenylacetate + NAD+ + H2O (R02698, EC 1.14.14.9). Catalysed by 4-hydroxyphenylacetate 3-monooxygenase: hpaB (K7H21_24395); flavin reductase (NADH): K7H21_24400.
2-Hydroxyhepta-2,4-dienedioate => 2,4-Dihydroxyhept-2-enedioate. 2-Hydroxyhepta-2,4-dienedioate + H2O <=> 2,4-Dihydroxyhept-2-enedioate (R06897, EC 4.2.1.-). Catalysed by 2-oxo-hept-3-ene-1,7-dioate hydratase: hpaH (K7H21_24375).
2,4-Dihydroxyhept-2-enedioate => Succinate semialdehyde. Succinate semialdehyde + Pyruvate <=> 2,4-Dihydroxyhept-2-enedioate (R01647, EC 4.1.2.52). Catalysed by 4-hydroxy-2-oxoheptanedioate aldolase: hpaI (K7H21_24380).
Succinate semialdehyde => Succinate. Succinate semialdehyde + NAD+ + H2O <=> Succinate + NADH + H+ (R00713, EC 1.2.1.16). Catalysed by succinate-semialdehyde dehydrogenase / glutarate-semialdehyde dehydrogenase: gabD (K7H21_22605), K7H21_24480.
Succinate semialdehyde => Succinate. Succinate semialdehyde + NADP+ + H2O <=> Succinate + NADPH + H+ (R00714, EC 1.2.1.16, 1.2.1.79). Catalysed by succinate-semialdehyde dehydrogenase / glutarate-semialdehyde dehydrogenase: gabD, K7H21_24480.
2-Oxohept-3-enedioate => 2,4-Dihydroxyhept-2-enedioate. 2-Oxohept-3-enedioate + H2O <=> 2,4-Dihydroxyhept-2-enedioate (R04132, EC 4.2.1.-). Catalysed by 2-oxo-hept-3-ene-1,7-dioate hydratase: hpaH.
Dopamine => 3,4-Dihydroxyphenylacetaldehyde. Dopamine + H2O + Oxygen <=> 3,4-Dihydroxyphenylacetaldehyde + Ammonia + Hydrogen peroxide (R04300, EC 1.4.3.21). Catalysed by primary-amine oxidase: tynA.
3-Hydroxyphenylacetate => 3,4-Dihydroxyphenylacetate. 3-Hydroxyphenylacetate + Oxygen + NADH + H+ <=> 3,4-Dihydroxyphenylacetate + NAD+ + H2O (R03299, EC 1.14.14.9). Catalysed by 4-hydroxyphenylacetate 3-monooxygenase: hpaB; flavin reductase (NADH): K7H21_24400.
(R)-3-(4-Hydroxyphenyl)lactate <=> 3-(4-Hydroxyphenyl)pyruvate. (R)-3-(4-Hydroxyphenyl)lactate + NAD+ <=> 3-(4-Hydroxyphenyl)pyruvate + NADH + H+ (R03337, EC 1.1.1.237). Catalysed by hydroxycarboxylate dehydrogenase B: K7H21_11925.
(R)-3-(4-Hydroxyphenyl)lactate <=> 3-(4-Hydroxyphenyl)pyruvate. (R)-3-(4-Hydroxyphenyl)lactate + NADP+ <=> 3-(4-Hydroxyphenyl)pyruvate + NADPH + H+ (R03339, EC 1.1.1.237). Catalysed by hydroxycarboxylate dehydrogenase B: K7H21_11925.
3,4-Dihydroxyphenylethyleneglycol <=> 3,4-Dihydroxymandelaldehyde. 3,4-Dihydroxyphenylethyleneglycol + NAD+ <=> 3,4-Dihydroxymandelaldehyde + NADH + H+ (R04880, EC 1.1.1.1). Catalysed by alcohol dehydrogenase: fucO (K7H21_27425); S-(hydroxymethyl)glutathione dehydrogenase / alcohol dehydrogenase: K7H21_13330; acetaldehyde dehydrogenase / alcohol dehydrogenase: adhE (K7H21_11455); alcohol dehydrogenase, propanol-preferring: adhP (K7H21_13835).

Compounds on the reference map, across all species:
Pyruvate; Succinate; L-Tyrosine; Fumarate; Phenol; Acetoacetate; Succinate semialdehyde; 3,4-Dihydroxy-L-phenylalanine; Tyramine; Hydroquinone; Homogentisate; L-Noradrenaline; 2,5-Dihydroxybenzoate; 4-Hydroxyphenylacetate; L-Adrenaline; 4-Coumarate; Dopaquinone; 4-Maleylacetoacetate; 3,5-Diiodo-L-tyrosine; 4-Fumarylacetoacetate; 3,4-Dihydroxyphenylacetate; 3-(4-Hydroxyphenyl)pyruvate; Maleic acid; L-Dopachrome; Thyroxine; Rosmarinate; Maleylpyruvate; N-Methyltyramine; Triiodothyronine; 3-Fumarylpyruvate; 3-Iodo-L-tyrosine; 2-Oxohept-3-enedioate; 4-Chlorophenylacetate; Dopamine; 4-Hydroxyphenylacetaldehyde; (R)-3-(4-Hydroxyphenyl)lactate; 3,4-Dihydroxyphenylacetaldehyde; 3-(3,4-Dihydroxyphenyl)pyruvate; 5-Carboxy-2-oxohept-3-enedioate; 5,6-Dihydroxyindole-2-carboxylate; 5-Carboxymethyl-2-hydroxymuconate; 3-Amino-3-(4-hydroxyphenyl)propanoate; 2-Hydroxy-5-carboxymethylmuconate semialdehyde; 4-(L-Alanin-3-yl)-2-hydroxy-cis,cis-muconate 6-semialdehyde; 5-(L-Alanin-3-yl)-2-hydroxy-cis,cis-muconate 6-semialdehyde; 4-Hydroxyphenylacetyl-CoA; 2-Hydroxy-3-(4-hydroxyphenyl)propenoate; 3,4-Dihydroxyphenylethyleneglycol; 3,4-Dihydroxymandelaldehyde; 5,6-Dihydroxyindole; Indole-5,6-quinone; 3,4-Dihydroxymandelate; 3-Methoxy-4-hydroxyphenylacetaldehyde; Homovanillate; 3-Methoxy-4-hydroxyphenylglycolaldehyde; 3-Methoxy-4-hydroxymandelate; Gentisate aldehyde; 3-Methoxytyramine; L-Metanephrine; L-Normetanephrine; 3-Hydroxyphenylacetate; 3-Methoxy-4-hydroxyphenylethyleneglycol; 4-Hydroxyphenylacetylglutamic acid; p-Hydroxyphenylacetylglycine; 2-Hydroxyhepta-2,4-dienedioate; 2-Carboxy-2,3-dihydro-5,6-dihydroxyindole; 4-Hydroxyphenylethanol; Salidroside; Stizolobate; Stizolobinate; Hordenine; 2,4-Dihydroxyhept-2-enedioate; 3,4-Dihydroxyphenylpropanoate; Cysteinyldopa; Phaeomelanin; Eumelanin; 5,6-Indolequinone-2-carboxylic acid; (R)-3-(3,4-Dihydroxyphenyl)lactate

Modules complete in this genome:
Homoprotocatechuate degradation, homoprotocatechuate => 2-oxohept-3-enedioate (M00533)

Related pathways:
Citrate cycle (TCA cycle); Phenylalanine metabolism; Phenylalanine, tyrosine and tryptophan biosynthesis; Pyruvate metabolism; Dioxin degradation; Butanoate metabolism
